Urate degradation in Portunus trituberculatus

Class: Purine metabolism. Proteins placed by automatic annotation (unreviewed entries).

Sub-pathway: (S)-allantoin from urate
Step 1 of 3: factor independent urate hydroxylase (EC 1.7.3.3). Genes: Uro_2 (E2C01_051385, A0A5B7GIK2), Uro_1 (E2C01_071242, A0A5B7HWG8)
  urate + O2 + H2O = 5-hydroxyisourate + H2O2 [RHEA:21368]
Step 3 of 3: 2-oxo-4-hydroxy-4-carboxy-5-ureidoimidazoline decarboxylase (EC 4.1.1.97). Genes: urad_0 (E2C01_066013, A0A5B7HR71)
  5-hydroxy-2-oxo-4-ureido-2,5-dihydro-1H-imidazole-5-carboxylate + H(+) = (S)-allantoin + CO2 [RHEA:26301]
